Purine nucleoside salvage in Penelope pileata

Class: Purine metabolism. Proteins placed by automatic annotation (unreviewed entries).

Member: purine-nucleoside phosphorylase (EC 2.4.2.1). Genes: Pnp (PENPIL_R13477, A0A851NHN7)
  inosine + phosphate = alpha-D-ribose 1-phosphate + hypoxanthine [RHEA:27646]
  guanosine + phosphate = alpha-D-ribose 1-phosphate + guanine [RHEA:13233]
  2'-deoxyguanosine + phosphate = 2-deoxy-alpha-D-ribose 1-phosphate + guanine [RHEA:27738]
  2'-deoxyinosine + phosphate = 2-deoxy-alpha-D-ribose 1-phosphate + hypoxanthine [RHEA:27750]
